Organism: Acinetobacter higginsii. Proteins placed by automatic annotation (unreviewed entries).

Member: anhydro-N-acetylmuramic acid kinase (EC 2.7.1.170). Genes: anmK (F902_01220, N9T7R8)
  1,6-anhydro-N-acetyl-beta-muramate + ATP + H2O = N-acetyl-D-muramate 6-phosphate + ADP + H(+) [RHEA:24952]
Member: UDP-N-acetylmuramate L-alanyl-gamma-D-glutamyl-meso-2,6-diaminoheptanedioate ligase (EC 6.3.2.45). Genes: mpl (F902_01253, N9RNG6)
  UDP-N-acetyl-alpha-D-muramate + L-alanyl-gamma-D-glutamyl-meso-2,6-diaminopimelate + ATP = UDP-N-acetyl-alpha-D-muramoyl-L-alanyl-gamma-D-glutamyl-meso-2,6-diaminopimelate + ADP + phosphate + H(+) [RHEA:29563]
Other members. Genes: nagZ (F902_00700, N9TBL9)

Pathway: peptidoglycan recycling (cell wall biogenesis) in Acinetobacter higginsii.
